Organism: Streptomyces gilvosporeus. Proteins placed by automatic annotation (unreviewed entries).

Sub-pathway: malonyl-CoA from acetyl-CoA
Step 1 of 1: acetyl-CoA carboxytransferase (EC 2.1.3.15). Genes: B1H19_07560 (A0A1V0U2A7)
  N(6)-carboxybiotinyl-L-lysyl-[protein] + acetyl-CoA = N(6)-biotinyl-L-lysyl-[protein] + malonyl-CoA [RHEA:54728]

Pathway: malonyl-CoA biosynthesis (lipid metabolism) in Streptomyces gilvosporeus.
